pyruvate dehydrogenase complex

Organism: Sorghum bicolor
Source: SorghumCyc 1.0.1 (computationally predicted pathway/genome database)

Steps:
1. pyruvate + enzyme N6-(lipoyl)lysine => enzyme N6-(S-acetyldihydrolipoyl)lysine + CO2 (EC 1.2.4.1; RXN0-1134)
   no enzyme is linked to this step in the database
   follows step 3
2. coenzyme A + enzyme N6-(S-acetyldihydrolipoyl)lysine => acetyl-CoA + enzyme N6-(dihydrolipoyl)lysine (EC 2.3.1.12; RXN0-1133)
   enzyme: dihydrolipoyllysine-residue acetyltransferase component of pyruvatedehydrogenase complex, mitochondrial precursor, putative, expressed, encoded by Sb01g004375.1 (SB01G004375.1), Sb01g004375.2 (SB01G004375.2), Sb04g007700.1 (SB04G007700.1)
3. enzyme N6-(dihydrolipoyl)lysine + NAD+ => enzyme N6-(lipoyl)lysine + NADH + H+ (EC 1.8.1.4; RXN0-1132)
   enzyme: unnamed (annotated "THISYN-PWY"), encoded by Sb03g007040.1 (SB03G007040.1), Sb03g007050.1 (SB03G007050.1), Sb03g007060.1 (SB03G007060.1), Sb03g013290.1 (SB03G013290.1), Sb03g013540.1 (SB03G013540.1), Sb03g013540.2 (SB03G013540.2), Sb03g041470.1 (SB03G041470.1), Sb01g009200.1 (SB01G009200.1), Sb01g009210.1 (SB01G009210.1), Sb01g009220.1 (SB01G009220.1), Sb10g026430.1 (SB10G026430.1), Sb10g026430.2 (SB10G026430.2), Sb10g026430.3 (SB10G026430.3), Sb10g028910.1 (SB10G028910.1), Sb10g028910.2 (SB10G028910.2), Sb09g004430.1 (SB09G004430.1), Sb09g004610.1 (SB09G004610.1), Sb08g022900.1 (SB08G022900.1), Sb07g001090.1 (SB07G001090.1), Sb07g006420.1 (SB07G006420.1), Sb06g027880.1 (SB06G027880.1), Sb06g027890.1 (SB06G027890.1), Sb06g034240.1 (SB06G034240.1), Sb04g005050.1 (SB04G005050.1), Sb04g009360.1 (SB04G009360.1)

Genes (28): Sb01g004375.1, Sb01g004375.2, Sb04g007700.1, Sb03g007040.1, Sb03g007050.1, Sb03g007060.1, Sb03g013290.1, Sb03g013540.1, Sb03g013540.2, Sb03g041470.1, Sb01g009200.1, Sb01g009210.1, Sb01g009220.1, Sb10g026430.1, Sb10g026430.2, Sb10g026430.3, Sb10g028910.1, Sb10g028910.2, Sb09g004430.1, Sb09g004610.1, Sb08g022900.1, Sb07g001090.1, Sb07g006420.1, Sb06g027880.1, Sb06g027890.1, Sb06g034240.1, Sb04g005050.1, Sb04g009360.1

Identifier: PYRUVDEHYD-PWY
Synonyms: acetyl-CoA biosynthesis (from pyruvate)
Pathway class: Carboxylates; Generation of precursor metabolites and energy
Linked pathways: pyruvate -> glycolysis I -> glycolysis IV (plant cytosol); acetyl-CoA -> TCA cycle -> fatty acid biosynthesis initiation (type II)
Expected taxonomic range: Archaea; Eukaryota; Bacteria
Evidence: computational
